Pathway: Folate transport and metabolism - Cytobacillus spongiae
KEGG pathway cspg04981
Organism: Cytobacillus spongiae (Prokaryotes > Bacteria > Bacilli > Cytobacillus)
The steps and any description are KEGG's general ones. This genome's genes are matched to them by orthology.
Class: Organismal Systems > Digestive system

[Genes]
- LS684_03110: 5-formyltetrahydrofolate cyclo-ligase [K01934; EC 6.3.3.2]
- LS684_14520: 5-formyltetrahydrofolate cyclo-ligase [K01934; EC 6.3.3.2]
- LS684_12670: dihydrofolate reductase [K00287; EC 1.5.1.3]
- LS684_19315: serine hydroxymethyltransferase [K00600; EC 2.1.2.1]
- LS684_12675: thymidylate synthase [K00560; EC 2.1.1.45]
- metH (LS684_21425): methionine synthase [K00548; EC 2.1.1.13]
